16bestgem Saccharina latissima FEMALE: monoacylglycerol metabolism (yeast)
Organism: Saccharina latissima
4 reactions and 28 genes.

reaction | equation | compartment | EC | gene rule | PMID
acylglycerol lipase | 2-oleoylglycerol + H2O → oleate + H+ + glycerol | cytosol | - | (S_latissima_F_contig144_3193_1) or (S_latissima_F_contig618_13983_1 and S_latissima_F_contig554_13277_1 and S_latissima_F_contig190_5486_1) or (S_latissima_F_contig821_16075_1) or (S_latissima_F_contig157_3932_1) or (S_latissima_F_contig71_14932_1) or (S_latissima_F_contig25_7851_1 and S_latissima_F_contig25_7845_1) or (S_latissima_F_contig1269_2039_1) or (S_latissima_F_contig157_3934_1) or (S_latissima_F_contig525_12990_1) or (S_latissima_F_contig25_7845_1) or (S_latissima_F_contig554_13277_1) or (S_latissima_F_contig25_7851_1) or (S_latissima_F_contig18_5059_1) or (S_latissima_F_contig1189_1472_1) or (S_latissima_F_contig1024_219_1) or (S_latissima_F_contig453_11992_1) or (S_latissima_F_contig447_11867_1) or (S_latissima_F_contig274_8547_1) | -
acylglycerol lipase | 1-oleoyl-sn-glycerol + H2O → glycerol + oleate + H+ | cytosol | - | (S_latissima_F_contig157_3934_1) or (S_latissima_F_contig1269_2039_1) or (S_latissima_F_contig525_12990_1) or (S_latissima_F_contig25_7845_1) or (S_latissima_F_contig821_16075_1) or (S_latissima_F_contig25_7851_1 and S_latissima_F_contig25_7845_1) or (S_latissima_F_contig554_13277_1) or (S_latissima_F_contig157_3932_1) or (S_latissima_F_contig25_7851_1) or (S_latissima_F_contig18_5059_1) or (S_latissima_F_contig1189_1472_1) or (S_latissima_F_contig1024_219_1) or (S_latissima_F_contig453_11992_1) or (S_latissima_F_contig447_11867_1) or (S_latissima_F_contig274_8547_1) or (S_latissima_F_contig144_3193_1) or (S_latissima_F_contig71_14932_1) or (S_latissima_F_contig618_13983_1 and S_latissima_F_contig554_13277_1 and S_latissima_F_contig190_5486_1) | -
2-monoacylglycerol acyltransferase | 2-oleoylglycerol + oleoyl-CoA → CoA + 1,2-dioleoylglycerol | cytosol | - | (S_latissima_F_contig1125_1038_1) or (S_latissima_F_contig474_12255_1) or (S_latissima_F_contig3353_10033_1 and S_latissima_F_contig201_6029_1) or (S_latissima_F_contig3396_10141_1) or (S_latissima_F_contig1012_142_1) or (S_latissima_F_contig720_15089_1) or (S_latissima_F_contig57_13457_1) or (S_latissima_F_contig201_6029_1) | -
diacylglycerol kinase | 2-oleoylglycerol + CTP → 1-oleoyl-sn-glycerol 3-phosphate + CDP + H+ | cytosol | - | (S_latissima_F_contig7_14794_1) or (S_latissima_F_contig372_10658_1) | -